Organism: Draconibacterium sediminis. Proteins placed by automatic annotation (unreviewed entries).

Sub-pathway: L-threonine from L-aspartate
Step 1 of 5: aspartate kinase (EC 2.7.2.4). Genes: LH29_23375 (A0A0D8J5T4), LH29_23175 (A0A0D8J7S6)
  L-aspartate + ATP = 4-phospho-L-aspartate + ADP [RHEA:23776]
Step 1 of 5: aspartate kinase (EC 2.7.2.4); homoserine dehydrogenase (EC 1.1.1.3). Genes: LH29_19505 (A0A0D8JAC0)
  L-aspartate + ATP = 4-phospho-L-aspartate + ADP [RHEA:23776]
  L-homoserine + NAD(+) = L-aspartate 4-semialdehyde + NADH + H(+) [RHEA:15757]
  L-homoserine + NADP(+) = L-aspartate 4-semialdehyde + NADPH + H(+) [RHEA:15761]
Step 2 of 5: aspartate-semialdehyde dehydrogenase (EC 1.2.1.11). Genes: asd (LH29_23305, A0A0D8J7U6)
  L-aspartate 4-semialdehyde + phosphate + NADP(+) = 4-phospho-L-aspartate + NADPH + H(+) [RHEA:24284]
Step 5 of 5: threonine synthase (EC 4.2.3.1). Genes: LH29_19515 (A0A0D8J6Z4)
  O-phospho-L-homoserine + H2O = L-threonine + phosphate [RHEA:10840]

Pathway: L-threonine biosynthesis (amino-acid biosynthesis) in Draconibacterium sediminis.
